N-acetylneuraminate degradation in Spiroplasma corruscae

Class: Amino-sugar metabolism. Proteins placed by automatic annotation (unreviewed entries).

Sub-pathway: D-fructose 6-phosphate from N-acetylneuraminate
Step 5 of 5: glucosamine-6-phosphate deaminase (EC 3.5.99.6). Genes: nagB (SCORR_v1c08870, A0A222EQ45)
  alpha-D-glucosamine 6-phosphate + H2O = beta-D-fructose 6-phosphate + NH4(+) [RHEA:12172]
